KBase model GCF_000021965.1: Cofactor and Prosthetic Group Biosynthesis
Organism: Methanosphaerula palustris E1-9c
3 reactions and 6 genes.
The model file names no subsystems; reactions are grouped by the subsystem or pathway that their identifiers have in BiGG, VMH, KEGG or MetaCyc, so a group may be only a fragment of its pathway.

1. thiazole phosphate synthesis (rxn09310_c0)
   ATP + L-Tyrosine + L-Cysteine + 1-deoxy-D-xylulose5-phosphate => H2O + CO2 + PPi + AMP + L-Alanine + 2 H+ + 4-Methyl-5--2-phosphoethyl-thiazole + 4-Hydroxy-benzylalcohol  (cytosol)
   Genes: MPAL_RS09670 and MPAL_RS08270 and MPAL_RS07490 and nifS [MPAL_RS09155] and MPAL_RS06080

2. Cobalt-precorrin-2 C(20)-methyltransferase (rxn04046_c0), EC 2.1.1.151
   S-Adenosyl-L-methionine + 2 H+ + Cobalt-precorrin 2 <=> S-Adenosyl-homocysteine + Cobalt-precorrin 3  (cytosol)
   Genes: MPAL_RS08560

3. S-adenosylmethione:2-demethylmenaquinone methyltransferase (rxn10094_c0)
   S-Adenosyl-L-methionine + 2-Demethylmenaquinone 8 => S-Adenosyl-homocysteine + H+ + Menaquinone 8  (cytosol)

Genes: MPAL_RS09670, MPAL_RS08270, MPAL_RS07490, nifS, MPAL_RS06080, MPAL_RS08560